N(7)-methylguanine-tRNA biosynthesis in Spodoptera exigua

Class: tRNA modification. Proteins placed by automatic annotation (unreviewed entries).

Member: tRNA (guanine(46)-N(7))-methyltransferase (EC 2.1.1.33). Genes: HW555_002265 (A0A835GNY5)
  guanosine(46) in tRNA + S-adenosyl-L-methionine = N(7)-methylguanosine(46) in tRNA + S-adenosyl-L-homocysteine [RHEA:42708]
Other members. Genes: HW555_007892 (A0A835GC60)
